Glutathione biosynthesis in Sphingobium indicum UT26S

Class: Sulfur metabolism. Proteins placed by automatic annotation (unreviewed entries).

Sub-pathway: glutathione from L-cysteine and L-glutamate
Step 2 of 2: glutathione synthase (EC 6.3.2.3). Genes: gshB (SJA_C1-28430, D4Z4Z5)
  gamma-L-glutamyl-L-cysteine + glycine + ATP = glutathione + ADP + phosphate + H(+) [RHEA:13557]
